Pathway: Thiamine metabolism - Hydrogenovibrio marinus
KEGG pathway hmar00730
Organism: Hydrogenovibrio marinus (Prokaryotes > Bacteria > other Gammaproteobacteria > Hydrogenovibrio)
Genes are placed on KEGG's reference pathway by orthology. The organism may not use every step.
Class: Metabolism > Metabolism of cofactors and vitamins

Thiamine biosynthesis, prokaryotes, AIR (+ DXP/glycine) => TMP/TPP (module M00895, partly present)
1) Sulfur-carrier protein => Adenylyl-[sulfur-carrier protein]. Reaction R07459. No gene is listed for this step.
2) Adenylyl-[sulfur-carrier protein] => Thiocarboxy-[sulfur-carrier protein]. [Enzyme]-S-sulfanylcysteine + Adenylyl-[sulfur-carrier protein] + Reduced acceptor <=> AMP + Thiocarboxy-[sulfur-carrier protein] + [Enzyme]-cysteine + Acceptor (R07461, EC 2.8.1.4). Catalysed by tRNA uracil 4-sulfurtransferase: thiI (HVMH_1615).
3) New starting compound: Glycine => Iminoglycine. Glycine + Oxygen <=> Iminoglycine + Hydrogen peroxide (R07463, EC 1.4.3.19). Catalysed by glycine oxidase: HVMH_0163.
4) 1-Deoxy-D-xylulose 5-phosphate + Iminoglycine + Thiocarboxy-[sulfur-carrier protein] => 2-[(2R,5Z)-2-Carboxy-4-methylthiazol-5(2H)-ylidene]ethyl phosphate. 1-Deoxy-D-xylulose 5-phosphate + Iminoglycine + Thiocarboxy-[sulfur-carrier protein] <=> 2-[(2R,5Z)-2-Carboxy-4-methylthiazol-5(2H)-ylidene]ethyl phosphate + Sulfur-carrier protein + 2 H2O (R10247, EC 2.8.1.10). Catalysed by thiazole synthase: thiG (HVMH_0165).
5) 2-[(2R,5Z)-2-Carboxy-4-methylthiazol-5(2H)-ylidene]ethyl phosphate => 2-(2-Carboxy-4-methylthiazol-5-yl)ethyl phosphate. Reaction R09977. No gene is listed for this step.
6) New starting compound: Aminoimidazole ribotide => 4-Amino-2-methyl-5-(phosphooxymethyl)pyrimidine. Aminoimidazole ribotide + S-Adenosyl-L-methionine <=> 4-Amino-2-methyl-5-(phosphooxymethyl)pyrimidine + 5'-Deoxyadenosine + L-Methionine + Formate + CO (R03472, EC 4.1.99.17). Catalysed by phosphomethylpyrimidine synthase: thiC (HVMH_0162).
7) 4-Amino-2-methyl-5-(phosphooxymethyl)pyrimidine => 4-Amino-5-hydroxymethyl-2-methylpyrimidine diphosphate. ATP + 4-Amino-2-methyl-5-(phosphooxymethyl)pyrimidine <=> ADP + 4-Amino-5-hydroxymethyl-2-methylpyrimidine diphosphate (R04509, EC 2.7.4.7). Catalysed by hydroxymethylpyrimidine/phosphomethylpyrimidine kinase: thiD (HVMH_0167).
8) 4-Amino-5-hydroxymethyl-2-methylpyrimidine diphosphate + 2-(2-Carboxy-4-methylthiazol-5-yl)ethyl phosphate => Thiamin monophosphate. 4-Amino-5-hydroxymethyl-2-methylpyrimidine diphosphate + 2-(2-Carboxy-4-methylthiazol-5-yl)ethyl phosphate <=> Thiamin monophosphate + Diphosphate + CO2 (R10712, EC 2.5.1.3). Catalysed by thiamine-phosphate pyrophosphorylase: thiE (HVMH_0166).
9) Thiamin monophosphate => Thiamin diphosphate. ATP + Thiamin monophosphate <=> ADP + Thiamin diphosphate (R00617, EC 2.7.4.16). Catalysed by thiamine-monophosphate kinase: thiL (HVMH_1450).

Thiamine salvage pathway, HMP/HET => TMP (module M00899, partly present)
1) 5-(2-Hydroxyethyl)-4-methylthiazole => 4-Methyl-5-(2-phosphooxyethyl)thiazole. Reaction R04448. No gene is listed for this step.
2) New starting compound: 4-Amino-5-hydroxymethyl-2-methylpyrimidine => 4-Amino-2-methyl-5-(phosphooxymethyl)pyrimidine. ATP + 4-Amino-5-hydroxymethyl-2-methylpyrimidine <=> ADP + 4-Amino-2-methyl-5-(phosphooxymethyl)pyrimidine (R03471, EC 2.7.1.49). Catalysed by hydroxymethylpyrimidine/phosphomethylpyrimidine kinase: thiD.
3) 4-Amino-2-methyl-5-(phosphooxymethyl)pyrimidine => 4-Amino-5-hydroxymethyl-2-methylpyrimidine diphosphate. Reaction R04509 (thiD), as in step 7 of module M00895.
4) 4-Amino-5-hydroxymethyl-2-methylpyrimidine diphosphate + 4-Methyl-5-(2-phosphooxyethyl)thiazole => Thiamin monophosphate. 4-Amino-5-hydroxymethyl-2-methylpyrimidine diphosphate + 4-Methyl-5-(2-phosphooxyethyl)thiazole <=> Diphosphate + Thiamin monophosphate (R03223, EC 2.5.1.3). Catalysed by thiamine-phosphate pyrophosphorylase: thiE.

Further reactions
Thiamin monophosphate => Thiamine. Thiamin monophosphate + H2O <=> Thiamine + Orthophosphate (R02135, EC 3.1.3.100). Catalysed by ribosome biogenesis GTPase / thiamine phosphate phosphatase: rsgA_1 (HVMH_1668), rsgA_2 (HVMH_2214).
Thiamin diphosphate => Thiamin monophosphate. Thiamin diphosphate + H2O <=> Thiamin monophosphate + Orthophosphate (R00615, EC 3.6.1.-). Catalysed by ribosome biogenesis GTPase / thiamine phosphate phosphatase: rsgA_1, rsgA_2.
Thiamin diphosphate => Thiamin triphosphate. Thiamin diphosphate + ADP <=> Thiamin triphosphate + AMP (R11319, EC 2.7.4.3). Catalysed by adenylate kinase: adk (HVMH_2237).
